Polypeptide chain elongation in Borreliella garinii PBr

Class: Protein biosynthesis. Proteins placed by automatic annotation (unreviewed entries).

Other members. Genes: efp (BGAPBR_0218, B7XSN6)
